MapMan bin: RNA processing > pre-mRNA splicing > U2-type-intron-specific major spliceosome > U4/U6 U5 small nuclear ribonucleoprotein particle (snRNP)
Species: Oryza sativa ssp. indica
Database: MapMan bin assignment (PLAZA 5.0)
Identifier: 16.2.1.5
Parent bin: RNA processing > pre-mRNA splicing > U2-type-intron-specific major spliceosome
Child terms with annotated genes: RNA processing > pre-mRNA splicing > U2-type-intron-specific major spliceosome > U4/U6 U5 small nuclear ribonucleoprotein particle (snRNP) > protein factor (snRNP27) (2); RNA processing > pre-mRNA splicing > U2-type-intron-specific major spliceosome > U4/U6 U5 small nuclear ribonucleoprotein particle (snRNP) > protein factor (SNU23) (1); RNA processing > pre-mRNA splicing > U2-type-intron-specific major spliceosome > U4/U6 U5 small nuclear ribonucleoprotein particle (snRNP) > protein factor (USP39) (1)

RNA processing > pre-mRNA splicing > U2-type-intron-specific major spliceosome > U4/U6 U5 small nuclear ribonucleoprotein particle (snRNP) > protein factor (snRNP27) (2):
OsR498G0203745200.01 OsR498G0612611000.01

RNA processing > pre-mRNA splicing > U2-type-intron-specific major spliceosome > U4/U6 U5 small nuclear ribonucleoprotein particle (snRNP) > protein factor (SNU23) (1):
- OsR498G0307317900.01

RNA processing > pre-mRNA splicing > U2-type-intron-specific major spliceosome > U4/U6 U5 small nuclear ribonucleoprotein particle (snRNP) > protein factor (USP39) (1):
OsR498G0917423000.01
